EMBL GEMs Pacificimonas flava JLT2015: Membrane Metabolism
Organism: Pacificimonas flava JLT2015
11 reactions and 1 gene.
The model file names no subsystems; reactions are grouped by the subsystem or pathway that their identifiers have in BiGG, VMH, KEGG or MetaCyc, so a group may be only a fragment of its pathway.

1. FASm220
   3 H+ + (S)-Methylmalonyl-CoA + 2 NADPH + Arachidic acid -> CO2 + CoA + H2O + 2 NADP+ + Methyl behenic acid  (cytosol)
   Genes: WP_008600592.1

2. FASm240
   3 H+ + (S)-Methylmalonyl-CoA + 2 NADPH + Methyl behenic acid -> CO2 + CoA + H2O + 2 NADP+ + Dimethyl lignoceric acid  (cytosol)
   Genes: WP_008600592.1

3. FASm260
   3 H+ + (S)-Methylmalonyl-CoA + 2 NADPH + Dimethyl lignoceric acid -> CO2 + CoA + H2O + 2 NADP+ + Tri-methyl hexacosanoate  (cytosol)
   Genes: WP_008600592.1

4. FASm280
   3 H+ + (S)-Methylmalonyl-CoA + 2 NADPH + Tri-methyl hexacosanoate -> CO2 + CoA + H2O + 2 NADP+ + Tetra-methyl octacosanoate  (cytosol)
   Genes: WP_008600592.1

5. PDIMAS
   2 H+ + 2 Tetra-methyl octacosanoate + Phthiocerol A -> 2 H2O + Phthiocerol dimycocerosate A (Mtb)  (cytosol)

6. GGLUCT2
   5 L Glutamyl L alanine -> L-Alanine + 5-Oxoproline  (cytosol)

7. ARACHTA
   Acyl carrier protein + Arachidyl coenzyme A <-> CoA + Eicosanoyl-ACP (n-C20:0)  (cytosol)

8. PREPTHS
   14 H+ + 2 Malonyl-CoA + 2 (S)-Methylmalonyl-CoA + 10 NADPH + Eicosanoyl-ACP (n-C20:0) -> 2 CO2 + 4 CoA + 5 H2O + 10 NADP+ + Phthiocerol precursor bound ACP  (cytosol)

9. PREPHACPH
   H2O + Phthiocerol precursor bound ACP -> Acyl carrier protein + H+ + Phthiocerol precursor  (cytosol)

10. PHTHDLS
   H+ + Phthiocerol precursor -> CO2 + Phthiodolone  (cytosol)

11. PHTHS
   S-Adenosyl-L-methionine + NADPH + Phthiodolone -> S-Adenosyl-L-homocysteine + NADP+ + Phthiocerol A  (cytosol)